Organism: Microbacterium azadirachtae. Proteins placed by automatic annotation (unreviewed entries).

Sub-pathway: XMP from IMP
Step 1 of 1: IMP dehydrogenase (EC 1.1.1.205). Genes: guaB_2 (RL72_01886, A0A0F0KTW7), guaB_1 (RS86_03310, A0A0F0LEU7)
  IMP + NAD(+) + H2O = XMP + NADH + H(+) [RHEA:11708]

Pathway: XMP biosynthesis via de novo pathway (purine metabolism) in Microbacterium azadirachtae.
